L-leucine biosynthesis in Helicobacter anseris

Class: Amino-acid biosynthesis. Proteins placed by automatic annotation (unreviewed entries).

Sub-pathway: L-leucine from 3-methyl-2-oxobutanoate
Step 4 of 4: branched-chain-amino-acid transaminase (EC 2.6.1.42). Genes: ilvE (CQA57_00080, A0A3D8JBP5)
  L-isoleucine + 2-oxoglutarate = (S)-3-methyl-2-oxopentanoate + L-glutamate [RHEA:24801]
  L-valine + 2-oxoglutarate = 3-methyl-2-oxobutanoate + L-glutamate [RHEA:24813]
  L-leucine + 2-oxoglutarate = 4-methyl-2-oxopentanoate + L-glutamate [RHEA:18321]
